# Lysine biosynthesis - Pseudothermotoga lettingae
KEGG pathway tle00300
Organism: Pseudothermotoga lettingae (Prokaryotes > Bacteria > Thermotogota > Pseudothermotoga)
Genes are placed on KEGG's reference pathway by orthology. The organism may not use every step.
Class: Metabolism > Amino acid metabolism

Lysine biosynthesis, succinyl-DAP pathway, aspartate => lysine (module M00016, partly present):
1) L-Aspartate => 4-Phospho-L-aspartate. ATP + L-Aspartate <=> ADP + 4-Phospho-L-aspartate (R00480, EC 2.7.2.4). Catalysed by aspartate kinase: Tlet_0731, Tlet_1364.
2) 4-Phospho-L-aspartate => L-Aspartate 4-semialdehyde. L-Aspartate 4-semialdehyde + Orthophosphate + NADP+ <=> 4-Phospho-L-aspartate + NADPH + H+ (R02291, EC 1.2.1.11). Catalysed by aspartate-semialdehyde dehydrogenase: Tlet_1360.
3) L-Aspartate 4-semialdehyde => (2S,4S)-4-Hydroxy-2,3,4,5-tetrahydrodipicolinate. L-Aspartate 4-semialdehyde + Pyruvate <=> (2S,4S)-4-Hydroxy-2,3,4,5-tetrahydrodipicolinate + H2O (R10147, EC 4.3.3.7). Catalysed by 4-hydroxy-tetrahydrodipicolinate synthase: Tlet_0733.
4) (2S,4S)-4-Hydroxy-2,3,4,5-tetrahydrodipicolinate => 2,3,4,5-Tetrahydrodipicolinate. 2,3,4,5-Tetrahydrodipicolinate + NAD+ + H2O <=> (2S,4S)-4-Hydroxy-2,3,4,5-tetrahydrodipicolinate + NADH + H+ (R04198, EC 1.17.1.8). Catalysed by 4-hydroxy-tetrahydrodipicolinate reductase: Tlet_0732. Alternatively: 2,3,4,5-Tetrahydrodipicolinate + NADP+ + H2O <=> (2S,4S)-4-Hydroxy-2,3,4,5-tetrahydrodipicolinate + NADPH + H+ (R04199, EC 1.17.1.8). Catalysed by 4-hydroxy-tetrahydrodipicolinate reductase: Tlet_0732.
5) 2,3,4,5-Tetrahydrodipicolinate => N-Succinyl-2-L-amino-6-oxoheptanedioate. Reaction R04365. No gene is listed for this step.
6) N-Succinyl-2-L-amino-6-oxoheptanedioate <=> N-Succinyl-LL-2,6-diaminoheptanedioate. N-Succinyl-LL-2,6-diaminoheptanedioate + 2-Oxoglutarate <=> N-Succinyl-2-L-amino-6-oxoheptanedioate + L-Glutamate (R04475, EC 2.6.1.17). Catalysed by acetylornithine/N-succinyldiaminopimelate aminotransferase: Tlet_0368.
7) N-Succinyl-LL-2,6-diaminoheptanedioate => LL-2,6-Diaminoheptanedioate. N-Succinyl-LL-2,6-diaminoheptanedioate + H2O <=> Succinate + LL-2,6-Diaminoheptanedioate (R02734, EC 3.5.1.18). Catalysed by succinyl-diaminopimelate desuccinylase: Tlet_0711.
8) LL-2,6-Diaminoheptanedioate <=> meso-2,6-Diaminoheptanedioate (R02735, EC 5.1.1.7). Catalysed by diaminopimelate epimerase: Tlet_1949.
9) meso-2,6-Diaminoheptanedioate => L-Lysine. meso-2,6-Diaminoheptanedioate <=> L-Lysine + CO2 (R00451, EC 4.1.1.20). Catalysed by diaminopimelate decarboxylase: Tlet_1265.

Further reactions:
- 2-Oxoadipate <=> L-2-Aminoadipate. L-2-Aminoadipate + 2-Oxoglutarate <=> 2-Oxoadipate + L-Glutamate (R01939, EC 2.6.1.39). Catalysed by 2-aminoadipate transaminase: Tlet_1766.
- 2,3,4,5-Tetrahydrodipicolinate => N-Acetyl-L-2-amino-6-oxopimelate. 2,3,4,5-Tetrahydrodipicolinate + Acetyl-CoA + H2O <=> N-Acetyl-L-2-amino-6-oxopimelate + CoA (R04364, EC 2.3.1.89). Catalysed by tetrahydrodipicolinate N-acetyltransferase: Tlet_1948.
- meso-2,6-Diaminoheptanedioate => UDP-N-acetylmuramoyl-L-alanyl-gamma-D-glutamyl-meso-2,6-diaminopimelate. ATP + UDP-N-acetylmuramoyl-L-alanyl-D-glutamate + meso-2,6-Diaminoheptanedioate <=> ADP + Orthophosphate + UDP-N-acetylmuramoyl-L-alanyl-gamma-D-glutamyl-meso-2,6-diaminopimelate (R02788, EC 6.3.2.13). Catalysed by UDP-N-acetylmuramoyl-L-alanyl-D-glutamate--2,6-diaminopimelate ligase: Tlet_1783.
- UDP-N-acetylmuramoyl-L-alanyl-gamma-D-glutamyl-meso-2,6-diaminopimelate => UDP-N-acetylmuramoyl-L-alanyl-D-glutamyl-6-carboxy-L-lysyl-D-alanyl-D-alanine. ATP + UDP-N-acetylmuramoyl-L-alanyl-gamma-D-glutamyl-meso-2,6-diaminopimelate + D-Alanyl-D-alanine <=> ADP + Orthophosphate + UDP-N-acetylmuramoyl-L-alanyl-D-glutamyl-6-carboxy-L-lysyl-D-alanyl-D-alanine (R04617, EC 6.3.2.10). Catalysed by UDP-N-acetylmuramoyl-tripeptide--D-alanyl-D-alanine ligase: Tlet_1784.
